L-lysine degradation via saccharopine pathway in Nannospalax galili

Class: Amino-acid degradation. Proteins placed by automatic annotation (unreviewed entries).

Sub-pathway: glutaryl-CoA from L-lysine
Step 1 of 6: saccharopine dehydrogenase (NADP(+), L-lysine-forming) (EC 1.5.1.8); saccharopine dehydrogenase (NAD(+), L-glutamate-forming) (EC 1.5.1.9). Genes: Aass (A0A8C6RBW6)
  L-saccharopine + NADP(+) + H2O = L-lysine + 2-oxoglutarate + NADPH + H(+) [RHEA:19373]
  L-saccharopine + NAD(+) + H2O = (S)-2-amino-6-oxohexanoate + L-glutamate + NADH + H(+) [RHEA:24520]
